Starch and sucrose metabolism in unclassified Clostridiales 5 (metagenomic species pangenome msp_1136)
Subsystem of Gut microbiome atlas model msp_1136, a genome-scale metabolic model of unclassified Clostridiales 5 (metagenomic species pangenome msp_1136). It holds 10 reactions.
The model file names no subsystems; reactions are grouped by the subsystem or pathway that their identifiers have in BiGG, VMH, KEGG or MetaCyc, so a group may be only a fragment of its pathway.

- H2O + CELB => 2 beta-D-Glucose in the cytosol. beta-D-Glucoside glucohydrolase (EC 3.2.1.21), no gene assigned.
- H2O + CELB => 2 D-Glucose in the cytosol. 1,4-beta-D-Glucan glucohydrolase (EC 3.2.1.74, 3.2.1.21), no gene assigned.
- Maltose + Amylotriose <=> D-Glucose + Maltotetraose in the cytosol. Amylomaltase (maltotriose) (EC 2.4.1.25), no gene assigned.
- Maltose + Maltotetraose <=> D-Glucose + Maltopentaose in the cytosol. Amylomaltase (maltotetraose) (EC 2.4.1.25), no gene assigned.
- Maltose + Maltopentaose <=> D-Glucose + Maltohexaose in the cytosol. Amylomaltase (maltopentaose) (EC 2.4.1.25), no gene assigned.
- Phosphate + H+ + Starch <=> Glucose-1-phosphate + Amylose in the cytosol. 1,4-alpha-D-Glucan:orthophosphate alpha-D-glucosyltransferase (EC 2.4.1.1), no gene assigned.
- ATP + Glucose-1-phosphate <=> PPi + ADPglucose in the cytosol. ATP:alpha-D-glucose-1-phosphate adenyltransferase (EC 2.7.7.27), no gene assigned.
- H2O + D-Glucoside => D-Glucose + ROH in the cytosol. D-Glucoside glucohydrolase (EC 3.2.1.21), no gene assigned.
- Starch => 4 D-Glucose + Maltose in the cytosol. 1,4-alpha-D-Glucan maltohydrolase (EC 3.2.1.2), no gene assigned.
- H2O + Maltose => 2 D-Glucose in the cytosol. alpha-D-Glucoside glucohydrolase (EC 3.2.1.20), no gene assigned.